Taurine and hypotaurine metabolism in Mus musculus
Subsystem of iMM1865 (Mouse-GEM), a genome-scale metabolic model of Mus musculus. It holds 8 reactions and 6 genes.

reaction | equation | compartment | EC | gene rule | PMID
CYSO: Cysteine oxidase | Oxygen + L-Cysteine -> 2 Proton + 3-Sulfino-L-Alanine | cytoplasm | 1.13.11.20 | Cdo1 | -
3SALACBOXL_cho: 3-Sulfino-L-alanine carboxy-lyase | 2 Proton + 3-Sulfino-L-Alanine -> Carbon Dioxide + Hypotaurine | cytoplasm | 4.1.1.29 | Csad or Gad1 or Gad2 | -
HYPTROX_cho: Hypotaurine oxidase | Oxygen + 2 Hypotaurine -> 2 Taurine | cytoplasm | - | - | -
TAURtcx: Taurine transport (sodium symport) (cytosol to peroxisome) | Sodium [cytoplasm] + Taurine [cytoplasm] <-> Taurine [peroxisome] + Sodium [peroxisome] | several | - | Slc6a6 | -
r0381: Hypotaurine:NAD+ oxidoreductase Taurine and hypotaurine metabolism EC:1.8.1.3 | Water + Nicotinamide Adenine Dinucleotide + Hypotaurine <-> Proton + Nicotinamide Adenine Dinucleotide - Reduced + Taurine | cytoplasm | - | - | -
3SALAOX: Cysteinesulfinic acid oxidase | Oxygen + 2 Proton + 2 3-Sulfino-L-Alanine -> 2 L-Cysteic Acid | cytoplasm | - | - | -
LCYSTCBOXL: 3-Sulfoalanine carboxy-lyase | Proton + L-Cysteic Acid -> Carbon Dioxide + Taurine | cytoplasm | 4.1.1.15, 4.1.1.29 | Csad or Gad1 or Gad2 | -
CYSAMO_cho: Cysteamine oxygenase | Oxygen + Cysteamine -> Proton + Hypotaurine | cytoplasm | 1.13.11.19 | Ado | -

Genes: Csad, Gad1, Gad2, Cdo1, Slc6a6, Ado